# Fatty acid degradation - Caenorhabditis remanei (nematode)
KEGG pathway crq00071
Organism: Caenorhabditis remanei (nematode) (Eukaryotes > Animals > other Ecdysozoa > Nematodes)
Genes are placed on KEGG's reference pathway by orthology. The organism may not use every step.
Class: Metabolism > Lipid metabolism

## beta-Oxidation (module M00087, complete in this genome)
1) Palmitoyl-CoA => trans-Hexadec-2-enoyl-CoA. Palmitoyl-CoA + FAD <=> trans-Hexadec-2-enoyl-CoA + FADH2 (R01279, EC 1.3.3.6, 1.3.8.7, 1.3.8.9). Catalysed by acyl-CoA oxidase: GCK72_003415, GCK72_009471, GCK72_013669, GCK72_003416, GCK72_003417, GCK72_003418, GCK72_021981, GCK72_023352; acyl-CoA dehydrogenase: GCK72_023401, GCK72_023400, GCK72_006123, GCK72_006122; very long chain acyl-CoA dehydrogenase: GCK72_006440.
2) trans-Hexadec-2-enoyl-CoA <=> (S)-3-Hydroxyhexadecanoyl-CoA. (S)-3-Hydroxyhexadecanoyl-CoA <=> trans-Hexadec-2-enoyl-CoA + H2O (R04738, EC 4.2.1.17). Catalysed by enoyl-CoA hydratase: GCK72_001474, GCK72_009505; enoyl-CoA hydratase / long-chain 3-hydroxyacyl-CoA dehydrogenase: GCK72_002699.
3) (S)-3-Hydroxyhexadecanoyl-CoA <=> 3-Oxopalmitoyl-CoA. (S)-3-Hydroxyhexadecanoyl-CoA + NAD+ <=> 3-Oxopalmitoyl-CoA + NADH + H+ (R04737, EC 1.1.1.211, 1.1.1.35). Catalysed by 3-hydroxyacyl-CoA dehydrogenase: GCK72_014348, GCK72_014349, GCK72_023292, GCK72_018999, GCK72_009424; enoyl-CoA hydratase / long-chain 3-hydroxyacyl-CoA dehydrogenase: GCK72_002699.
4) 3-Oxopalmitoyl-CoA <=> Tetradecanoyl-CoA + Acetyl-CoA. Tetradecanoyl-CoA + Acetyl-CoA <=> CoA + 3-Oxopalmitoyl-CoA (R03991, EC 2.3.1.16). Catalysed by acetyl-CoA acyltransferase 2: GCK72_008370; acetyl-CoA acyltransferase: GCK72_009313.
5) Tetradecanoyl-CoA => trans-Tetradec-2-enoyl-CoA. Tetradecanoyl-CoA + FAD <=> trans-Tetradec-2-enoyl-CoA + FADH2 (R03990, EC 1.3.3.6, 1.3.8.7, 1.3.8.9). Catalysed by acyl-CoA oxidase: GCK72_003415, GCK72_009471, GCK72_013669, GCK72_003416, GCK72_003417, GCK72_003418, GCK72_021981, GCK72_023352; acyl-CoA dehydrogenase: GCK72_023401, GCK72_023400, GCK72_006123, GCK72_006122; very long chain acyl-CoA dehydrogenase: GCK72_006440.
6) trans-Tetradec-2-enoyl-CoA <=> (S)-3-Hydroxytetradecanoyl-CoA. (S)-3-Hydroxytetradecanoyl-CoA <=> trans-Tetradec-2-enoyl-CoA + H2O (R04740, EC 4.2.1.17). Catalysed by enoyl-CoA hydratase: GCK72_001474, GCK72_009505; enoyl-CoA hydratase / long-chain 3-hydroxyacyl-CoA dehydrogenase: GCK72_002699.
7) (S)-3-Hydroxytetradecanoyl-CoA <=> 3-Oxotetradecanoyl-CoA. (S)-3-Hydroxytetradecanoyl-CoA + NAD+ <=> 3-Oxotetradecanoyl-CoA + NADH (R04739, EC 1.1.1.211, 1.1.1.35). Catalysed by 3-hydroxyacyl-CoA dehydrogenase: GCK72_014348, GCK72_014349, GCK72_023292, GCK72_018999, GCK72_009424; enoyl-CoA hydratase / long-chain 3-hydroxyacyl-CoA dehydrogenase: GCK72_002699.
8) 3-Oxotetradecanoyl-CoA <=> Lauroyl-CoA + Acetyl-CoA. Lauroyl-CoA + Acetyl-CoA <=> CoA + 3-Oxotetradecanoyl-CoA (R03858, EC 2.3.1.16). Catalysed by acetyl-CoA acyltransferase 2: GCK72_008370; acetyl-CoA acyltransferase: GCK72_009313.
9) Lauroyl-CoA => 2-trans-Dodecenoyl-CoA. Lauroyl-CoA + FAD <=> 2-trans-Dodecenoyl-CoA + FADH2 (R03857, EC 1.3.3.6, 1.3.8.7). Catalysed by acyl-CoA oxidase: GCK72_003415, GCK72_009471, GCK72_013669, GCK72_003416, GCK72_003417, GCK72_003418, GCK72_021981, GCK72_023352; acyl-CoA dehydrogenase: GCK72_023401, GCK72_023400, GCK72_006123, GCK72_006122.
10) 2-trans-Dodecenoyl-CoA <=> (S)-3-Hydroxydodecanoyl-CoA. (S)-3-Hydroxydodecanoyl-CoA <=> 2-trans-Dodecenoyl-CoA + H2O (R04170, EC 4.2.1.17). Catalysed by enoyl-CoA hydratase: GCK72_001474, GCK72_009505; enoyl-CoA hydratase / long-chain 3-hydroxyacyl-CoA dehydrogenase: GCK72_002699.
11) (S)-3-Hydroxydodecanoyl-CoA <=> 3-Oxododecanoyl-CoA. (S)-3-Hydroxydodecanoyl-CoA + NAD+ <=> 3-Oxododecanoyl-CoA + NADH + H+ (R04741, EC 1.1.1.211, 1.1.1.35). Catalysed by 3-hydroxyacyl-CoA dehydrogenase: GCK72_014348, GCK72_014349, GCK72_023292, GCK72_018999, GCK72_009424; enoyl-CoA hydratase / long-chain 3-hydroxyacyl-CoA dehydrogenase: GCK72_002699.
12) 3-Oxododecanoyl-CoA <=> Decanoyl-CoA + Acetyl-CoA. Decanoyl-CoA + Acetyl-CoA <=> CoA + 3-Oxododecanoyl-CoA (R04742, EC 2.3.1.16). Catalysed by acetyl-CoA acyltransferase 2: GCK72_008370; acetyl-CoA acyltransferase: GCK72_009313.
13) Decanoyl-CoA => trans-Dec-2-enoyl-CoA. Decanoyl-CoA + FAD <=> trans-Dec-2-enoyl-CoA + FADH2 (R04754, EC 1.3.3.6, 1.3.8.7). Catalysed by acyl-CoA oxidase: GCK72_003415, GCK72_009471, GCK72_013669, GCK72_003416, GCK72_003417, GCK72_003418, GCK72_021981, GCK72_023352; acyl-CoA dehydrogenase: GCK72_023401, GCK72_023400, GCK72_006123, GCK72_006122.
14) trans-Dec-2-enoyl-CoA <=> (S)-Hydroxydecanoyl-CoA. (S)-Hydroxydecanoyl-CoA <=> trans-Dec-2-enoyl-CoA + H2O (R04744, EC 4.2.1.17). Catalysed by enoyl-CoA hydratase: GCK72_001474, GCK72_009505; enoyl-CoA hydratase / long-chain 3-hydroxyacyl-CoA dehydrogenase: GCK72_002699.
15) (S)-Hydroxydecanoyl-CoA <=> 3-Oxodecanoyl-CoA. (S)-Hydroxydecanoyl-CoA + NAD+ <=> 3-Oxodecanoyl-CoA + NADH + H+ (R04743, EC 1.1.1.211, 1.1.1.35). Catalysed by 3-hydroxyacyl-CoA dehydrogenase: GCK72_014348, GCK72_014349, GCK72_023292, GCK72_018999, GCK72_009424; enoyl-CoA hydratase / long-chain 3-hydroxyacyl-CoA dehydrogenase: GCK72_002699.
16) 3-Oxodecanoyl-CoA <=> Octanoyl-CoA + Acetyl-CoA. Octanoyl-CoA + Acetyl-CoA <=> CoA + 3-Oxodecanoyl-CoA (R03778, EC 2.3.1.16). Catalysed by acetyl-CoA acyltransferase 2: GCK72_008370; acetyl-CoA acyltransferase: GCK72_009313.
17) Octanoyl-CoA => trans-Oct-2-enoyl-CoA. Octanoyl-CoA + FAD <=> trans-Oct-2-enoyl-CoA + FADH2 (R03777, EC 1.3.3.6, 1.3.8.7). Catalysed by acyl-CoA oxidase: GCK72_003415, GCK72_009471, GCK72_013669, GCK72_003416, GCK72_003417, GCK72_003418, GCK72_021981, GCK72_023352; acyl-CoA dehydrogenase: GCK72_023401, GCK72_023400, GCK72_006123, GCK72_006122.
18) trans-Oct-2-enoyl-CoA <=> (S)-3-Hydroxyoctanoyl-CoA. (S)-3-Hydroxyoctanoyl-CoA <=> trans-Oct-2-enoyl-CoA + H2O (R04746, EC 4.2.1.17). Catalysed by enoyl-CoA hydratase: GCK72_001474, GCK72_009505; enoyl-CoA hydratase / long-chain 3-hydroxyacyl-CoA dehydrogenase: GCK72_002699.
19) (S)-3-Hydroxyoctanoyl-CoA <=> 3-Oxooctanoyl-CoA. (S)-3-Hydroxyoctanoyl-CoA + NAD+ <=> 3-Oxooctanoyl-CoA + NADH + H+ (R04745, EC 1.1.1.211, 1.1.1.35). Catalysed by 3-hydroxyacyl-CoA dehydrogenase: GCK72_014348, GCK72_014349, GCK72_023292, GCK72_018999, GCK72_009424; enoyl-CoA hydratase / long-chain 3-hydroxyacyl-CoA dehydrogenase: GCK72_002699.
20) 3-Oxooctanoyl-CoA <=> Hexanoyl-CoA + Acetyl-CoA. Hexanoyl-CoA + Acetyl-CoA <=> CoA + 3-Oxooctanoyl-CoA (R04747, EC 2.3.1.16). Catalysed by acetyl-CoA acyltransferase 2: GCK72_008370; acetyl-CoA acyltransferase: GCK72_009313.
21) Hexanoyl-CoA => trans-Hex-2-enoyl-CoA. Hexanoyl-CoA + FAD <=> trans-Hex-2-enoyl-CoA + FADH2 (R04751, EC 1.3.3.6, 1.3.8.5, 1.3.8.7). Catalysed by acyl-CoA oxidase: GCK72_003415, GCK72_009471, GCK72_013669, GCK72_003416, GCK72_003417, GCK72_003418, GCK72_021981, GCK72_023352; acyl-CoA dehydrogenase: GCK72_023401, GCK72_023400, GCK72_006123, GCK72_006122; short-chain 2-methylacyl-CoA dehydrogenase: GCK72_002777, GCK72_002779, GCK72_002813, GCK72_002824, GCK72_002828, GCK72_002832, GCK72_002851.
22) trans-Hex-2-enoyl-CoA <=> (S)-Hydroxyhexanoyl-CoA. (S)-Hydroxyhexanoyl-CoA <=> trans-Hex-2-enoyl-CoA + H2O (R04749, EC 4.2.1.17). Catalysed by enoyl-CoA hydratase: GCK72_001474, GCK72_009505; enoyl-CoA hydratase / long-chain 3-hydroxyacyl-CoA dehydrogenase: GCK72_002699.
23) (S)-Hydroxyhexanoyl-CoA <=> 3-Oxohexanoyl-CoA. (S)-Hydroxyhexanoyl-CoA + NAD+ <=> 3-Oxohexanoyl-CoA + NADH + H+ (R04748, EC 1.1.1.211, 1.1.1.35). Catalysed by 3-hydroxyacyl-CoA dehydrogenase: GCK72_014348, GCK72_014349, GCK72_023292, GCK72_018999, GCK72_009424; enoyl-CoA hydratase / long-chain 3-hydroxyacyl-CoA dehydrogenase: GCK72_002699.
24) 3-Oxohexanoyl-CoA <=> Butanoyl-CoA + Acetyl-CoA. Acetyl-CoA + Butanoyl-CoA <=> CoA + 3-Oxohexanoyl-CoA (R01177, EC 2.3.1.16, 2.3.1.9). Catalysed by acetyl-CoA C-acetyltransferase: GCK72_006417; acetyl-CoA acyltransferase 2: GCK72_008370; acetyl-CoA acyltransferase: GCK72_009313.
25) Butanoyl-CoA => Crotonoyl-CoA. Butanoyl-CoA + FAD <=> FADH2 + Crotonoyl-CoA (R01175, EC 1.3.3.6, 1.3.8.7). Catalysed by acyl-CoA oxidase: GCK72_003415, GCK72_009471, GCK72_013669, GCK72_003416, GCK72_003417, GCK72_003418, GCK72_021981, GCK72_023352; acyl-CoA dehydrogenase: GCK72_023401, GCK72_023400, GCK72_006123, GCK72_006122; short-chain 2-methylacyl-CoA dehydrogenase: GCK72_002777, GCK72_002779, GCK72_002813, GCK72_002824, GCK72_002828, GCK72_002832, GCK72_002851.
26) Crotonoyl-CoA <=> (S)-3-Hydroxybutanoyl-CoA. (S)-3-Hydroxybutanoyl-CoA <=> Crotonoyl-CoA + H2O (R03026, EC 4.2.1.17). Catalysed by enoyl-CoA hydratase: GCK72_001474, GCK72_009505; enoyl-CoA hydratase / long-chain 3-hydroxyacyl-CoA dehydrogenase: GCK72_002699.
27) (S)-3-Hydroxybutanoyl-CoA <=> Acetoacetyl-CoA. (S)-3-Hydroxybutanoyl-CoA + NAD+ <=> Acetoacetyl-CoA + NADH + H+ (R01975, EC 1.1.1.35). Catalysed by 3-hydroxyacyl-CoA dehydrogenase: GCK72_014348, GCK72_014349, GCK72_023292, GCK72_018999, GCK72_009424.
28) Acetoacetyl-CoA <=> Acetyl-CoA. 2 Acetyl-CoA <=> CoA + Acetoacetyl-CoA (R00238, EC 2.3.1.16, 2.3.1.9). Catalysed by acetyl-CoA C-acetyltransferase: GCK72_006417; acetyl-CoA acyltransferase 2: GCK72_008370; acetyl-CoA acyltransferase: GCK72_009313.

## Further reactions
  Hexadecanoic acid <=> Palmitoyl-CoA. ATP + Hexadecanoic acid + CoA <=> AMP + Palmitoyl-CoA + Diphosphate (R01280, EC 6.2.1.3). Catalysed by long-chain-fatty-acid---CoA ligase: GCK72_008743, GCK72_009846, GCK72_019611, GCK72_024494, GCK72_001240, GCK72_001354, GCK72_014916, GCK72_019206.
  L-Palmitoylcarnitine => Palmitoyl-CoA. Palmitoyl-CoA + L-Carnitine <=> CoA + L-Palmitoylcarnitine (R01923, EC 2.3.1.21). Catalysed by carnitine O-palmitoyltransferase 1, liver isoform: GCK72_019148, GCK72_007081; carnitine O-palmitoyltransferase 2: GCK72_014072.
  Glutaryl-CoA => Crotonoyl-CoA. Glutaryl-CoA + FAD <=> FADH2 + Crotonoyl-CoA + CO2 (R02487, EC 1.3.8.6). Catalysed by glutaryl-CoA dehydrogenase: GCK72_005316.
  cis,cis-3,6-Dodecadienoyl-CoA <=> trans,cis-Lauro-2,6-dienoyl-CoA (R04756, EC 5.3.3.8). Catalysed by Delta3-Delta2-enoyl-CoA isomerase: GCK72_005454.
  Primary alcohol <=> Aldehyde. Primary alcohol + NAD+ <=> Aldehyde + NADH + H+ (R00623, EC 1.1.1.1). Catalysed by S-(hydroxymethyl)glutathione dehydrogenase / alcohol dehydrogenase: GCK72_019120, GCK72_019125; alcohol dehydrogenase, propanol-preferring: GCK72_018131, GCK72_009194, GCK72_018130.
  Aldehyde <=> Fatty acid. Aldehyde + NAD+ + H2O <=> Fatty acid + NADH + H+ (R00631, EC 1.2.1.3). Catalysed by aldehyde dehydrogenase (NAD+): GCK72_008304, GCK72_017922; aldehyde dehydrogenase family 9 member A1: GCK72_011875, GCK72_009036; aldehyde dehydrogenase family 7 member A1: GCK72_010639.

## Modules complete in this genome
  beta-Oxidation, acyl-CoA synthesis (M00086)
  beta-Oxidation (M00087)
